Asparagine biosynthesis in Crossiella CA-258035

Genome GCF_030064675.1 (Actinomycetota); 1 of 2 orthologous groups present.

- AsnB, Asparagine synthetase B (glutamine-hydrolyzing) (COG0367; EC 6.3.5.4): N8J89_RS09275 (WP_283663923.1, 641 aa), N8J89_RS13960 (WP_283666158.1, 644 aa), N8J89_RS24805 (WP_283659407.1, 579 aa), N8J89_RS26405 (WP_283659709.1, 615 aa), N8J89_RS33465 (WP_283660972.1, 613 aa), N8J89_RS33500 (WP_283660979.1, 610 aa), N8J89_RS34090 (WP_283661072.1, 612 aa)
Not found in this genome: AsnA (COG2502)
